Malonyl-CoA biosynthesis in Amycolatopsis echigonensis

Class: Lipid metabolism. Proteins placed by automatic annotation (unreviewed entries).

Sub-pathway: malonyl-CoA from acetyl-CoA
Step 1 of 1: acetyl-CoA carboxytransferase (EC 2.1.3.15). Genes: ATK30_2837 (A0A2N3WDV0), accA (ATK30_8601, A0A2N3WUT5)
  N(6)-carboxybiotinyl-L-lysyl-[protein] + acetyl-CoA = N(6)-biotinyl-L-lysyl-[protein] + malonyl-CoA [RHEA:54728]

Not placed at a step:
Other members. Genes: ATK30_6959 (A0A2N3WQA9)
